One subsystem of AGORA2 Streptococcus pseudopneumoniae IS7493, a genome-scale metabolic model of Streptococcus pseudopneumoniae IS7493, version 2.01: 78 reactions and 4 genes.

reaction | equation | compartment | EC | gene rule | PMID
3-oxoacyl-[acyl-carrier-protein] synthase (n-C10:0) | H+ + Malonyl-[acyl-carrier protein] + Octanoyl-ACP (n-C8:0ACP) -> 3-Oxodecanoyl-[acyl-carrier protein] + acyl carrier protein + CO2 | cytosol | 2.3.1.41 | g.23632.CDS.76 and g.23632.CDS.692 | -
3-oxoacyl-[acyl-carrier-protein] reductase (n-C10:0) | 3-Oxodecanoyl-[acyl-carrier protein] + H+ + NADPH <-> (R)-3-Hydroxydecanoyl-[acyl-carrier protein] + NADP+ | cytosol | 1.1.1.100 | g.23632.CDS.543 or g.23632.CDS.636 | -
10-methyl-undecanoyl-ACPmalonyl-[acyl-carrier-protein] C-acyltransferase (decarboxylating) | 10-methyl-undecanoyl-ACP + H+ + Malonyl-[acyl-carrier protein] -> 12-methyl-3-oxo-tridecanoyl-ACP + acyl carrier protein + CO2 | cytosol | 2.3.1.41 | g.23632.CDS.692 and g.23632.CDS.76 | -
12-methyl-3-oxo-tridecanoyl-ACPNADP+ oxidoreductase | 12-methyl-3-oxo-tridecanoyl-ACP + H+ + NADPH <-> 12-methyl-3-hydroxy-tridecanoyl-ACP + NADP+ | cytosol | 1.1.1.100 | g.23632.CDS.636 or g.23632.CDS.543 | -
3-oxoacyl-[acyl-carrier-protein] synthase (n-C12:0) | Decanoyl-ACP (n-C10:0ACP) + H+ + Malonyl-[acyl-carrier protein] -> 3-Oxododecanoyl-[acyl-carrier protein] + acyl carrier protein + CO2 | cytosol | 2.3.1.41 | g.23632.CDS.692 and g.23632.CDS.76 | -
3-oxoacyl-[acyl-carrier-protein] reductase (n-C12:0) | 3-Oxododecanoyl-[acyl-carrier protein] + H+ + NADPH <-> (R)-3-Hydroxydodecanoyl-[acyl-carrier protein] + NADP+ | cytosol | 1.1.1.100 | g.23632.CDS.543 or g.23632.CDS.636 | -
12-methyl-tridecanoyl-ACPmalonyl-[acyl-carrier-protein] C-acyltransferase (decarboxylating) | 12-methyl-tridecanoyl-ACP + H+ + Malonyl-[acyl-carrier protein] -> 14-methyl-3-oxo-pentadecanoyl-ACP + acyl carrier protein + CO2 | cytosol | 2.3.1.41 | g.23632.CDS.76 and g.23632.CDS.692 | -
14-methyl-3-oxo-pentadecanoyl-ACPNADP+ oxidoreductase | 14-methyl-3-oxo-pentadecanoyl-ACP + H+ + NADPH <-> 14-methyl-3-hydroxy-pentadecanoyl-ACP + NADP+ | cytosol | 1.1.1.100 | g.23632.CDS.543 or g.23632.CDS.636 | -
3-oxoacyl-[acyl-carrier-protein] synthase (n-C14:0) | Dodecanoyl-ACP (n-C12:0ACP) + H+ + Malonyl-[acyl-carrier protein] -> 3-Oxotetradecanoyl-[acyl-carrier protein] + acyl carrier protein + CO2 | cytosol | 2.3.1.41 | g.23632.CDS.76 and g.23632.CDS.692 | -
3-oxoacyl-[acyl-carrier-protein] reductase (n-C14:0) | 3-Oxotetradecanoyl-[acyl-carrier protein] + H+ + NADPH <-> (R)-3-Hydroxytetradecanoyl-[acyl-carrier protein] + NADP+ | cytosol | 1.1.1.100 | g.23632.CDS.543 or g.23632.CDS.636 | -
3-oxoacyl-[acyl-carrier-protein] synthase (n-C16:0) | H+ + Malonyl-[acyl-carrier protein] + Myristoyl-ACP (n-C14:0ACP) -> 3-Oxohexadecanoyl-[acyl-carrier protein] + acyl carrier protein + CO2 | cytosol | 2.3.1.41 | g.23632.CDS.692 and g.23632.CDS.76 | -
3-oxoacyl-[acyl-carrier-protein] reductase (n-C16:0) | 3-Oxohexadecanoyl-[acyl-carrier protein] + H+ + NADPH <-> R-3-hydroxypalmitoyl-[acyl-carrier protein] + NADP+ | cytosol | 1.1.1.100 | g.23632.CDS.636 or g.23632.CDS.543 | -
3-oxoacyl-[acyl-carrier-protein] synthase (n-C18:0) | H+ + Malonyl-[acyl-carrier protein] + Palmitoyl-ACP (n-C16:0ACP) -> 3-Oxooctadecanoyl-[acyl-carrier protein] + acyl carrier protein + CO2 | cytosol | 2.3.1.41 | g.23632.CDS.76 and g.23632.CDS.692 | -
3-oxoacyl-[acyl-carrier-protein] reductase (n-C18:0) | 3-Oxooctadecanoyl-[acyl-carrier protein] + H+ + NADPH <-> (R)-3-Hydroxyoctadecanoyl-[acyl-carrier protein] + NADP+ | cytosol | 1.1.1.100 | g.23632.CDS.543 or g.23632.CDS.636 | -
2-methylpropionyl-ACPmalonyl-[acyl-carrier-protein] C-acyltransferase (decarboxylating) | 2-methylpropionyl-ACP,isobutyryl-ACP + H+ + Malonyl-[acyl-carrier protein] -> 4-methyl-3-oxo-pentanoyl-ACP + acyl carrier protein + CO2 | cytosol | 2.3.1.41 | g.23632.CDS.692 and g.23632.CDS.76 | -
4-methyl-3-oxo-pentanoyl-ACPNADP+ oxidoreductase | 4-methyl-3-oxo-pentanoyl-ACP + H+ + NADPH <-> 4-methyl-3-hydroxy-pentanoyl-ACP + NADP+ | cytosol | 1.1.1.100 | g.23632.CDS.636 or g.23632.CDS.543 | -
3-methylbutanoyl-ACPmalonyl-[acyl-carrier-protein] C-acyltransferase (decarboxylating) | 3-methylbutanoyl-ACP,isovaleryl-ACP + H+ + Malonyl-[acyl-carrier protein] -> 5-methyl-3-oxo-hexanoyl-ACP + acyl carrier protein + CO2 | cytosol | 2.3.1.41 | g.23632.CDS.76 and g.23632.CDS.692 | -
5-methyl-3-oxo-hexanoyl-ACPNADP+ oxidoreductase | 5-methyl-3-oxo-hexanoyl-ACP + H+ + NADPH <-> 5-methyl-3-hydroxy-hexanoyl-ACP + NADP+ | cytosol | 1.1.1.100 | g.23632.CDS.543 or g.23632.CDS.636 | -
5-methyl-3-hydroxy-hexanoyl-ACP hydro-lyase | 5-methyl-3-hydroxy-hexanoyl-ACP -> 5-methyl-trans-hex-2-enoyl-ACP + H2O | cytosol | 4.2.1.59 | - | -
5mthex2eACP[c][e]:nad[c]P+ oxidoreductase (A-specific) | 5-methyl-trans-hex-2-enoyl-ACP + H+ + NADPH -> 5-methyl-hexanoyl-ACP + NADP+ | cytosol | 1.3.1.10 | - | -
5-methyl-hexanoyl-ACPmalonyl-[acyl-carrier-protein] C-acyltransferase (decarboxylating) | 5-methyl-hexanoyl-ACP + H+ + Malonyl-[acyl-carrier protein] -> 7-methyl-3-oxo-octanoyl-ACP + acyl carrier protein + CO2 | cytosol | 2.3.1.41 | g.23632.CDS.692 and g.23632.CDS.76 | -
7-methyl-3-oxo-octanoyl-ACPNADP+ oxidoreductase | 7-methyl-3-oxo-octanoyl-ACP + H+ + NADPH <-> 7-methyl-3-hydroxy-octanoyl-ACP + NADP+ | cytosol | 1.1.1.100 | g.23632.CDS.636 or g.23632.CDS.543 | -
7-methyl-3-hydroxy-octanoyl-ACP hydro-lyase | 7-methyl-3-hydroxy-octanoyl-ACP -> 7-methyl-trans-oct-2-enoyl-ACP + H2O | cytosol | 4.2.1.59 | - | -
7mtoct2eACP[c][e]:nad[c]P+ oxidoreductase (A-specific) | 7-methyl-trans-oct-2-enoyl-ACP + H+ + NADPH -> 7-methyl-octanoyl-ACP + NADP+ | cytosol | 1.3.1.10 | - | -
7-methyl-octanoyl-ACPmalonyl-[acyl-carrier-protein] C-acyltransferase (decarboxylating) | 7-methyl-octanoyl-ACP + H+ + Malonyl-[acyl-carrier protein] -> 9-methyl-3-oxo-decanoyl-ACP + acyl carrier protein + CO2 | cytosol | 2.3.1.41 | g.23632.CDS.692 and g.23632.CDS.76 | -
9-methyl-3-oxo-decanoyl-ACPNADP+ oxidoreductase | 9-methyl-3-oxo-decanoyl-ACP + H+ + NADPH <-> 9-methyl-3-hydroxy-decanoyl-ACP + NADP+ | cytosol | 1.1.1.100 | g.23632.CDS.543 or g.23632.CDS.636 | -
9-methyl-3-hydroxy-decanoyl-ACP hydro-lyase | 9-methyl-3-hydroxy-decanoyl-ACP -> 9-methyl-trans-dec-2-enoyl-ACP + H2O | cytosol | 4.2.1.59 | - | -
9-methyl-trans-dec-2-enoyl-ACPNAD+ oxidoreductase (A-specific) | 9-methyl-trans-dec-2-enoyl-ACP + H+ + NADH -> 9-methyl-decanoyl-ACP + NAD+ | cytosol | 1.3.1.9 | - | -
9-methyl-decanoyl-ACPmalonyl-[acyl-carrier-protein] C-acyltransferase (decarboxylating) | 9-methyl-decanoyl-ACP + H+ + Malonyl-[acyl-carrier protein] -> 11-methyl-3-oxo-dodecanoyl-ACP + acyl carrier protein + CO2 | cytosol | 2.3.1.41 | g.23632.CDS.76 and g.23632.CDS.692 | -
11-methyl-3-oxo-dodecanoyl-ACPNADP+ oxidoreductase | 11-methyl-3-oxo-dodecanoyl-ACP + H+ + NADPH <-> 11-methyl-3-hydroxy-dodecanoyl-ACP + NADP+ | cytosol | 1.1.1.100 | g.23632.CDS.543 or g.23632.CDS.636 | -
11-methyl-3-hydroxy-dodecanoyl-ACP hydro-lyase | 11-methyl-3-hydroxy-dodecanoyl-ACP -> 11-methyl-trans-dodec-2-enoyl-ACP + H2O | cytosol | 4.2.1.59 | - | -
11-methyl-trans-dodec-2-enoyl-ACPNAD+ oxidoreductase (A-specific) | 11-methyl-trans-dodec-2-enoyl-ACP + H+ + NADH -> 11-methyl-dodecanoyl-ACP + NAD+ | cytosol | 1.3.1.9 | - | -
11-methyl-dodecanoyl-ACPmalonyl-[acyl-carrier-protein] C-acyltransferase (decarboxylating) | 11-methyl-dodecanoyl-ACP + H+ + Malonyl-[acyl-carrier protein] -> 13-methyl-3-oxo-tetra-decanoyl-ACP + acyl carrier protein + CO2 | cytosol | 2.3.1.41 | g.23632.CDS.76 and g.23632.CDS.692 | -
13-methyl-3-oxo-tetra-decanoyl-ACPNADP+ oxidoreductase | 13-methyl-3-oxo-tetra-decanoyl-ACP + H+ + NADPH <-> 13-methyl-3-hydroxy-tetra-decanoyl-ACP + NADP+ | cytosol | 1.1.1.100 | g.23632.CDS.636 or g.23632.CDS.543 | -
13-methyl-3-hydroxy-tetra-decanoyl-ACP hydro-lyase | 13-methyl-3-hydroxy-tetra-decanoyl-ACP -> 13-methyl-trans-tetra-dec-2-enoyl-ACP + H2O | cytosol | 4.2.1.59 | - | -
13-methyl-trans-tetra-dec-2-enoyl-ACPNAD+ oxidoreductase (A-specific) | 13-methyl-trans-tetra-dec-2-enoyl-ACP + H+ + NADH -> 13-methyl-tetra-decanoyl-ACP + NAD+ | cytosol | 1.3.1.9 | - | -
13-methyl-tetra-decanoyl-ACPmalonyl-[acyl-carrier-protein] C-acyltransferase (decarboxylating) | 13-methyl-tetra-decanoyl-ACP + H+ + Malonyl-[acyl-carrier protein] -> 15-methyl-3-oxo-hexa-decanoyl-ACP + acyl carrier protein + CO2 | cytosol | 2.3.1.41 | g.23632.CDS.692 and g.23632.CDS.76 | -
15-methyl-3-oxo-hexa-decanoyl-ACPNADP+ oxidoreductase | 15-methyl-3-oxo-hexa-decanoyl-ACP + H+ + NADPH <-> 15-methyl-3-hydroxy-hexa-decanoyl-ACP + NADP+ | cytosol | 1.1.1.100 | g.23632.CDS.543 or g.23632.CDS.636 | -
15-methyl-3-hydroxy-hexa-decanoyl-ACP hydro-lyase | 15-methyl-3-hydroxy-hexa-decanoyl-ACP -> 15-methyl-trans-hexa-dec-2-enoyl-ACP + H2O | cytosol | 4.2.1.59 | - | -
15mtpalm2eACP[c][e]:nad[c]P+ oxidoreductase (A-specific) | 15-methyl-trans-hexa-dec-2-enoyl-ACP + H+ + NADPH -> 15-methyl-hexa-decanoyl-ACP + NADP+ | cytosol | 1.3.1.10 | - | -
4-methyl-3-oxo-hexanoyl-ACPmalonyl-[acyl-carrier-protein] C-acyltransferase (decarboxylating) | 2-methylbutanoyl-ACP,2-methylbutyryl-ACP + H+ + Malonyl-[acyl-carrier protein] -> 4-methyl-3-oxo-hexanoyl-ACP + acyl carrier protein + CO2 | cytosol | 2.3.1.41 | g.23632.CDS.76 and g.23632.CDS.692 | -
4-methyl-3-oxo-hexanoyl-ACPNADP+ oxidoreductase | 4-methyl-3-oxo-hexanoyl-ACP + H+ + NADPH <-> 4-methyl-3-hydroxy-hexanoyl-ACP + NADP+ | cytosol | 1.1.1.100 | g.23632.CDS.543 or g.23632.CDS.636 | -
4-methyl-3-hydroxy-hexanoyl-ACP hydro-lyase | 4-methyl-3-hydroxy-hexanoyl-ACP -> 4-methyl-trans-hex-2-enoyl-ACP + H2O | cytosol | 4.2.1.59 | - | -
4mthex2eACP[c][e]:nad[c]P+ oxidoreductase (A-specific) | 4-methyl-trans-hex-2-enoyl-ACP + H+ + NADPH -> 4-methyl-hexanoyl-ACP + NADP+ | cytosol | 1.3.1.10 | - | -
4-methyl-hexanoyl-ACPmalonyl-[acyl-carrier-protein] C-acyltransferase (decarboxylating) | 4-methyl-hexanoyl-ACP + H+ + Malonyl-[acyl-carrier protein] -> 6-methyl-3-oxo-octanoyl-ACP + acyl carrier protein + CO2 | cytosol | 2.3.1.41 | g.23632.CDS.692 and g.23632.CDS.76 | -
6-methyl-3-oxo-octanoyl-ACPNADP+ oxidoreductase | 6-methyl-3-oxo-octanoyl-ACP + H+ + NADPH <-> 6-methyl-3-hydroxy-octanoyl-ACP + NADP+ | cytosol | 1.1.1.100 | g.23632.CDS.636 or g.23632.CDS.543 | -
6-methyl-3-hydroxy-octanoyl-ACP hydro-lyase | 6-methyl-3-hydroxy-octanoyl-ACP -> 6-methyl-trans-oct-2-enoyl-ACP + H2O | cytosol | 4.2.1.59 | - | -
6-methyl-trans-oct-2-enoyl-ACPNAD+ oxidoreductase (A-specific) | 6-methyl-trans-oct-2-enoyl-ACP + H+ + NADH -> 6-methyl-octanoyl-ACP + NAD+ | cytosol | 1.3.1.9 | - | -
6-methyl-octanoyl-ACPmalonyl-[acyl-carrier-protein] C-acyltransferase (decarboxylating) | 6-methyl-octanoyl-ACP + H+ + Malonyl-[acyl-carrier protein] -> 8-methyl-3-oxo-decanoyl-ACP + acyl carrier protein + CO2 | cytosol | 2.3.1.41 | g.23632.CDS.76 and g.23632.CDS.692 | -
8-methyl-3-oxo-decanoyl-ACPNADP+ oxidoreductase | 8-methyl-3-oxo-decanoyl-ACP + H+ + NADPH <-> 8-methyl-3-hydroxy-decanoyl-ACP + NADP+ | cytosol | 1.1.1.100 | g.23632.CDS.636 or g.23632.CDS.543 | -
8-methyl-3-hydroxy-decanoyl-ACP hydro-lyase | 8-methyl-3-hydroxy-decanoyl-ACP -> 8-methyl-trans-dec-2-enoyl-ACP + H2O | cytosol | 4.2.1.59 | - | -
8-methyl-trans-dec-2-enoyl-ACPNAD+ oxidoreductase (A-specific) | 8-methyl-trans-dec-2-enoyl-ACP + H+ + NADH -> 8-methyl-decanoyl-ACP + NAD+ | cytosol | 1.3.1.9 | - | -
8-methyl-decanoyl-ACPmalonyl-[acyl-carrier-protein] C-acyltransferase (decarboxylating) | 8-methyl-decanoyl-ACP + H+ + Malonyl-[acyl-carrier protein] -> 10-methyl-3-oxo-dodecanoyl-ACP + acyl carrier protein + CO2 | cytosol | 2.3.1.41 | g.23632.CDS.76 and g.23632.CDS.692 | -
10-methyl-3-oxo-dodecanoyl-ACPNADP+ oxidoreductase | 10-methyl-3-oxo-dodecanoyl-ACP + H+ + NADPH <-> 10-methyl-3-hydroxy-dodecanoyl-ACP + NADP+ | cytosol | 1.1.1.100 | g.23632.CDS.543 or g.23632.CDS.636 | -
10-methyl-3-hydroxy-dodecanoyl-ACP hydro-lyase | 10-methyl-3-hydroxy-dodecanoyl-ACP -> 10-methyl-trans-dodec-2-enoyl-ACP + H2O | cytosol | 4.2.1.59 | - | -
10mtddec2eACP[c][e]:nad[c]P+ oxidoreductase (A-specific) | 10-methyl-trans-dodec-2-enoyl-ACP + H+ + NADPH -> 10-methyl-dodecanoyl-ACP + NADP+ | cytosol | 1.3.1.10 | - | -
10-methyl-dodecanoyl-ACPmalonyl-[acyl-carrier-protein] C-acyltransferase (decarboxylating) | 10-methyl-dodecanoyl-ACP + H+ + Malonyl-[acyl-carrier protein] -> 12-methyl-3-oxo-tetra-decanoyl-ACP + acyl carrier protein + CO2 | cytosol | 2.3.1.41 | g.23632.CDS.692 and g.23632.CDS.76 | -
12-methyl-3-oxo-tetra-decanoyl-ACPNADP+ oxidoreductase | 12-methyl-3-oxo-tetra-decanoyl-ACP + H+ + NADPH <-> 12-methyl-3-hydroxy-tetra-decanoyl-ACP + NADP+ | cytosol | 1.1.1.100 | g.23632.CDS.543 or g.23632.CDS.636 | -
12-methyl-3-hydroxy-tetra-decanoyl-ACP hydro-lyase | 12-methyl-3-hydroxy-tetra-decanoyl-ACP -> 12-methyl-trans-tetra-dec-2-enoyl-ACP + H2O | cytosol | 4.2.1.59 | - | -
12-methyl-trans-tetra-dec-2-enoyl-ACPNAD+ oxidoreductase (A-specific) | 12-methyl-trans-tetra-dec-2-enoyl-ACP + H+ + NADH -> 12-methyl-tetra-decanoyl-ACP + NAD+ | cytosol | 1.3.1.9 | - | -
12-methyl-tetra-decanoyl-ACPmalonyl-[acyl-carrier-protein] C-acyltransferase (decarboxylating) | 12-methyl-tetra-decanoyl-ACP + H+ + Malonyl-[acyl-carrier protein] -> 14-methyl-3-oxo-hexa-decanoyl-ACP + acyl carrier protein + CO2 | cytosol | 2.3.1.41 | g.23632.CDS.692 and g.23632.CDS.76 | -
14-methyl-3-oxo-hexa-decanoyl-ACPNADP+ oxidoreductase | 14-methyl-3-oxo-hexa-decanoyl-ACP + H+ + NADPH <-> 14-methyl-3-hydroxy-hexa-decanoyl-ACP + NADP+ | cytosol | 1.1.1.100 | g.23632.CDS.636 or g.23632.CDS.543 | -
14-methyl-3-hydroxy-hexa-decanoyl-ACP hydro-lyase | 14-methyl-3-hydroxy-hexa-decanoyl-ACP -> 14-methyl-trans-hexa-dec-2-enoyl-ACP + H2O | cytosol | 4.2.1.59 | - | -
14mtpalm2eACP[c][e]:nad[c]P+ oxidoreductase (A-specific) | 14-methyl-trans-hexa-dec-2-enoyl-ACP + H+ + NADPH -> 14-methyl-hexa-decanoyl-ACP + NADP+ | cytosol | 1.3.1.10 | - | -
4-methyl-pentanoyl-ACPmalonyl-[acyl-carrier-protein] C-acyltransferase (decarboxylating) | 4-methyl-pentanoyl-ACP + H+ + Malonyl-[acyl-carrier protein] -> 6-methyl-3-oxo-heptanoyl-ACP + acyl carrier protein + CO2 | cytosol | 2.3.1.41 | g.23632.CDS.76 and g.23632.CDS.692 | -
6-methyl-3-oxo-heptanoyl-ACPNADP+ oxidoreductase | 6-methyl-3-oxo-heptanoyl-ACP + H+ + NADPH <-> 6-methyl-3-hydroxy-heptanoyl-ACP + NADP+ | cytosol | 1.1.1.100 | g.23632.CDS.636 or g.23632.CDS.543 | -
3-oxoacyl-[acyl-carrier-protein] synthase (n-C6:0) | Butyryl-ACP (n-C4:0ACP) + H+ + Malonyl-[acyl-carrier protein] -> 3-Oxohexanoyl-[acyl-carrier protein] + acyl carrier protein + CO2 | cytosol | 2.3.1.41 | g.23632.CDS.76 and g.23632.CDS.692 | -
3-oxoacyl-[acyl-carrier-protein] reductase (n-C6:0) | 3-Oxohexanoyl-[acyl-carrier protein] + H+ + NADPH <-> (R)-3-Hydroxyhexanoyl-[acyl-carrier protein] + NADP+ | cytosol | 1.1.1.100 | g.23632.CDS.636 or g.23632.CDS.543 | -
6-methyl-heptanoyl-ACPmalonyl-[acyl-carrier-protein] C-acyltransferase (decarboxylating) | 6-methyl-heptanoyl-ACP + H+ + Malonyl-[acyl-carrier protein] -> 8-methyl-3-oxo-nonanoyl-ACP + acyl carrier protein + CO2 | cytosol | 2.3.1.41 | g.23632.CDS.692 and g.23632.CDS.76 | -
8-methyl-3-oxo-nonanoyl-ACPNADP+ oxidoreductase | 8-methyl-3-oxo-nonanoyl-ACP + H+ + NADPH <-> 8-methyl-3-hydroxy-nonanoyl-ACP + NADP+ | cytosol | 1.1.1.100 | g.23632.CDS.636 or g.23632.CDS.543 | -
3-oxoacyl-[acyl-carrier-protein] synthase (n-C8:0) | H+ + Hexanoyl-ACP (n-C6:0ACP) + Malonyl-[acyl-carrier protein] -> 3-Oxooctanoyl-[acyl-carrier protein] + acyl carrier protein + CO2 | cytosol | 2.3.1.41 | g.23632.CDS.692 and g.23632.CDS.76 | -
3-oxoacyl-[acyl-carrier-protein] reductase (n-C8:0) | 3-Oxooctanoyl-[acyl-carrier protein] + H+ + NADPH <-> (R)-3-Hydroxyoctanoyl-[acyl-carrier protein] + NADP+ | cytosol | 1.1.1.100 | g.23632.CDS.636 or g.23632.CDS.543 | -
8-methyl-nonanoyl-ACPmalonyl-[acyl-carrier-protein] C-acyltransferase (decarboxylating) | 8-methyl-nonanoyl-ACP + H+ + Malonyl-[acyl-carrier protein] -> 10-methyl-3-oxo-undecanoyl-ACP + acyl carrier protein + CO2 | cytosol | 2.3.1.41 | g.23632.CDS.692 and g.23632.CDS.76 | -
10-methyl-3-oxo-undecanoyl-ACPNADP+ oxidoreductase | 10-methyl-3-oxo-undecanoyl-ACP + H+ + NADPH <-> 10-methyl-3-hydroxy-undecanoyl-ACP + NADP+ | cytosol | 1.1.1.100 | g.23632.CDS.543 or g.23632.CDS.636 | -
enoyl-[acyl-carrier-protein] reductase (NADH) (n-C12:1) | H+ + NADH + trans-3-cis-5-dodecenoyl-[acyl-carrier protein] -> cis-dodec-5-enoyl-[acyl-carrier protein] (n-C12:1) + NAD+ | cytosol | 1.3.1.9 | - | -
beta-ketoacyl-ACP synthase | Acetyl-ACP + H+ + Malonyl-[acyl-carrier protein] -> acyl carrier protein + Acetoacetyl-ACP + CO2 | cytosol | 2.3.1.41 | g.23632.CDS.76 and g.23632.CDS.692 | -
3-oxoacyl-[acyl-carrier-protein] reductase (n-C4:0) | Acetoacetyl-ACP + H+ + NADPH <-> (3R)-3-Hydroxyacyl-[acyl-carrier protein] + NADP+ | cytosol | 1.1.1.100 | g.23632.CDS.636 or g.23632.CDS.543 | -
Fatty acid biosynthesis (n-C18:0) | Acetoacetyl-ACP + 23 H+ + 7 Malonyl-[acyl-carrier protein] + 16 NADPH -> 7 acyl carrier protein + 7 CO2 + 8 H2O + 16 NADP+ + Octadecanoyl-ACP (n-C18:0ACP) | cytosol | - | - | -

Genes: g.23632.CDS.543, g.23632.CDS.636, g.23632.CDS.76, g.23632.CDS.692

Subsystem: Fatty acid synthesis